Organism: Paenirhizobium naphthalenivorans. Proteins placed by automatic annotation (unreviewed entries).

Sub-pathway: pyridoxine 5'-phosphate from D-erythrose 4-phosphate
Step 4 of 5: 4-hydroxythreonine-4-phosphate dehydrogenase (EC 1.1.1.262). Genes: pdxA (RNA01_14790, A0A512HGH3)
  4-(phosphooxy)-L-threonine + NAD(+) = 3-amino-2-oxopropyl phosphate + CO2 + NADH [RHEA:32275]
Step 5 of 5: pyridoxine 5'-phosphate synthase (EC 2.6.99.2). Genes: pdxJ (RNA01_36990, A0A512HMU4)
  3-amino-2-oxopropyl phosphate + 1-deoxy-D-xylulose 5-phosphate = pyridoxine 5'-phosphate + phosphate + 2 H2O + H(+) [RHEA:15265]

Pathway: pyridoxine 5'-phosphate biosynthesis (cofactor biosynthesis) in Paenirhizobium naphthalenivorans.
